Pathway: Polyketide sugar unit biosynthesis - Streptomyces liliifuscus
KEGG pathway slf00523
Organism: Streptomyces liliifuscus (Prokaryotes > Bacteria > Actinomycetota > Streptomyces)
Projected from a reference pathway through KEGG orthologs, so not all of it need apply to this organism.
Class: Metabolism > Metabolism of terpenoids and polyketides

dTDP-L-Rha biosynthesis, Glc-1P => dTDP-L-Rha (module M00793, complete in this genome):
(1) D-Glucose 1-phosphate => dTDP-glucose. dTTP + D-Glucose 1-phosphate <=> Diphosphate + dTDP-glucose (R02328, EC 2.7.7.24). Catalysed by glucose-1-phosphate thymidylyltransferase: JEQ17_40430.
(2) dTDP-glucose => dTDP-4-oxo-6-deoxy-D-glucose. dTDP-glucose <=> dTDP-4-oxo-6-deoxy-D-glucose + H2O (R06513, EC 4.2.1.46). Catalysed by dTDP-glucose 4,6-dehydratase: rfbB (JEQ17_40435).
(3) dTDP-4-oxo-6-deoxy-D-glucose <=> dTDP-4-dehydro-beta-L-rhamnose (R06514, EC 5.1.3.13). Catalysed by dTDP-4-dehydrorhamnose 3,5-epimerase: rfbC (JEQ17_08510).
(4) dTDP-4-dehydro-beta-L-rhamnose => dTDP-L-rhamnose. dTDP-L-rhamnose + NADP+ <=> dTDP-4-dehydro-beta-L-rhamnose + NADPH + H+ (R02777, EC 1.1.1.133). Catalysed by dTDP-4-dehydrorhamnose reductase: JEQ17_48630, JEQ17_02995.

Further reactions:
  dTDP-4-oxo-6-deoxy-D-glucose => dTDP-3,4-dioxo-2,6-dideoxy-D-glucose. dTDP-4-oxo-6-deoxy-D-glucose <=> dTDP-3,4-dioxo-2,6-dideoxy-D-glucose + H2O (R05518, EC 4.2.1.159). Catalysed by dTDP-4-dehydro-6-deoxy-alpha-D-glucopyranose 2,3-dehydratase: JEQ17_40470.
  dTDP-3,4-dioxo-2,6-dideoxy-D-glucose => dTDP-4-oxo-2,6-dideoxy-D-allose. dTDP-3,4-dioxo-2,6-dideoxy-D-glucose + NADPH + H+ <=> dTDP-4-oxo-2,6-dideoxy-D-allose + NADP+ (R11051, EC 1.1.1.-). Catalysed by NDP-hexose C3-ketoreductase / dTDP-4-oxo-2-deoxy-alpha-D-pentos-2-ene 2,3-reductase: JEQ17_40475.
  dTDP-4-oxo-2-deoxy-alpha-D-pentos-2-ene => dTDP-4-oxo-2-deoxy-beta-L-xylose. dTDP-4-oxo-2-deoxy-alpha-D-pentos-2-ene + NADPH + H+ <=> dTDP-4-oxo-2-deoxy-beta-L-xylose + NADP+ (R11474, EC 1.1.1.-). Catalysed by NDP-hexose C3-ketoreductase / dTDP-4-oxo-2-deoxy-alpha-D-pentos-2-ene 2,3-reductase: JEQ17_40475.
  dTDP-4-amino-2,4-dideoxy-beta-L-xylose => dTDP-4-methylamino-2,4-dideoxy-beta-L-xylose. S-Adenosyl-L-methionine + dTDP-4-amino-2,4-dideoxy-beta-L-xylose <=> S-Adenosyl-L-homocysteine + dTDP-4-methylamino-2,4-dideoxy-beta-L-xylose (R11476, EC 2.1.1.-). Catalysed by dTDP-4-amino-2,4-dideoxy-beta-L-xylose N-methyltransferase: JEQ17_40460.
  dTDP-6-deoxy-beta-L-talose <=> dTDP-L-rhamnose (R10279, EC 5.1.3.25). Catalysed by dTDP-L-rhamnose 4-epimerase: JEQ17_46315.

Compounds on the reference map, across all species:
D-Glucose 1-phosphate; dTDP-4-dehydro-beta-L-rhamnose; dTDP-glucose; dTDP-6-deoxy-beta-L-talose; dTDP-L-rhamnose; dTDP-4-amino-4,6-dideoxy-D-glucose; dTDP-D-glucuronate; dTDP-3,4-dioxo-2,6-dideoxy-D-glucose; dTDP-D-fucose; dTDP-4-dimethylamino-4,6-dideoxy-5-C-methyl-D-allose; dTDP-4-oxo-5-C-methyl-L-rhamnose; dTDP-4-amino-4,6-dideoxy-5-C-methyl-D-allose; dTDP-4-oxo-6-deoxy-D-glucose; dTDP-3-oxo-6-deoxy-D-glucose; dTDP-3-oxo-4,6-dideoxy-D-glucose; dTDP-3-amino-3,4,6-trideoxy-D-glucose; dTDP-D-desosamine; dTDP-6-deoxy-D-allose; dTDP-3-methyl-4-oxo-2,6-dideoxy-L-allose; dTDP-L-mycarose; Maltol; dTDP-L-megosamine; dTDP-L-olivose; dTDP-L-oleandrose; dTDP-4-oxo-2,6-dideoxy-D-glucose; dTDP-3-amino-3,6-dideoxy-D-glucose; dTDP-4-oxo-6-deoxy-D-allose; dTDP-4-oxo-2,6-dideoxy-L-mannose; dTDP-4-oxo-2,6-dideoxy-D-allose; dTDP-D-mycaminose; dTDP-3-amino-2,3,6-trideoxy-4-keto-D-glucose; dTDP-5-dimethyl-L-lyxose; dTDP-3-oxo-2,6-dideoxy-D-glucose; dTDP-2,6-dideoxy-D-kanosamine; dTDP-D-angolosamine; dTDP-4-oxo-2,3,6-trideoxy-D-glucose; dTDP-4-amino-2,3,4,6-tetradeoxy-D-glucose; dTDP-D-forosamine; dTDP-3-methyl-4-oxo-2,6-dideoxy-D-glucose; dTDP-3-amino-3,6-dideoxy-alpha-D-galactopyranose; dTDP-3-dimethylamino-3,6-dideoxy-alpha-D-galactopyranose; dTDP-3-dehydro-6-deoxy-alpha-D-galactopyranose; dTDP-3-acetamido-3,6-dideoxy-alpha-D-galactopyranose; dTDP-alpha-D-fucofuranose; dTDP-3-O-methyl-4-oxo-2,6-dideoxy-L-mannose; dTDP-3-N,N-dimethylamino-2,3,6-trideoxy-4-keto-D-glucose; dTDP-3-N,N-dimethylamino-4-oxo-2,3,6-trideoxy-L-allose; dTDP-4-hydroxyamino-4,6-dideoxy-alpha-D-glucose; dTDP-4-deoxy-4-thio-alpha-D-digitoxose; dTDP-3-O-methyl-beta-L-rhamnose; dTDP-4-oxo-alpha-D-xylose; dTDP-4-oxo-2-deoxy-alpha-D-pentos-2-ene; dTDP-4-oxo-2-deoxy-beta-L-xylose; dTDP-4-amino-2,4-dideoxy-beta-L-xylose; dTDP-4-methylamino-2,4-dideoxy-beta-L-xylose; dTDP-4-ethylamino-3-O-methyl-2,4-dideoxy-L-threo-pentopyranose; dTDP-3-methyl-4-oxo-alpha-D-ribopyranose; dTDP-madurosamine

Modules complete in this genome:
  dTDP-L-Rha biosynthesis, Glc-1P => dTDP-L-Rha (M00793)

Related pathways:
  Novobiocin biosynthesis; Amino sugar and nucleotide sugar metabolism; Streptomycin biosynthesis; Biosynthesis of enediyne antibiotics
